Inositol transporters

Organism: Dictyostelium discoideum
Source: Reactome R-DDI-429593; GO: myo-inositol transport (GO:0015798)

Inferred computationally, by protein orthology, from the curated human pathway; names of forms and residue numbers follow that pathway's proteins.

Evidence (PubMed): 25819438

Part of: SLC-mediated transmembrane transport

Steps:

Reaction 1: HMIT co-transports myo-inositol with a proton
Equation: Ins [extracellular region] + H+ [extracellular region] → Ins [cytosol] + H+ [cytosol]
Enzyme or catalyst: SLC2A13 (DDB_G0278261) [plasma membrane], myo-inositol:proton symporter activity
Where:
  Ins = myo-inositol
Evidence (PubMed): 11500374

Genes (1): DDB_G0278261